A KEGG organism pathway
Organism: Mycolicibacterium thermoresistibile (Prokaryotes > Bacteria > Actinomycetota > Mycolicibacterium)
Projected from a reference pathway through KEGG orthologs, so not all of it need apply to this organism.

## Genes
- 4412656_02125: 16S ribosomal RNA [K01977]
- 4412656_03163: 16S ribosomal RNA [K01977]
- 4412656_02126: 23S ribosomal RNA [K01980]
- 4412656_03162: 23S ribosomal RNA [K01980]
- 4412656_02127: 5S ribosomal RNA [K01985]
- 4412656_03161: 5S ribosomal RNA [K01985]
- rpsA (4412656_02071): 30S ribosomal protein S1 [K02945]
- rpsB (4412656_01638): 30S ribosomal protein S2 [K02967]
- rpsC (4412656_00920): SSU ribosomal protein S3P [K02982]
- rpsD (4412656_01000): 30S ribosomal protein S4 [K02986]
- rpsE (4412656_00974): 30S ribosomal protein S5 [K02988]
- rpsF (4412656_04686): 30S ribosomal protein S6 [K02990]
- rpsG (4412656_00891): 30S ribosomal protein S7 [K02992]
- rpsH (4412656_00971): 30S ribosomal protein S8 [K02994]
- rpsI (4412656_01017): 30S ribosomal protein S9 [K02996]
- rpsJ (4412656_00913): 30S ribosomal protein S10 [K02946]
- rpsK (4412656_00999): SSU ribosomal protein S11P [K02948]
- rpsL (4412656_00890): 30S ribosomal protein S12 [K02950]
- rpsM (4412656_00998): 30S ribosomal protein S13 [K02952]
- rpsZ (4412656_00970): 30S ribosomal protein S14 [K02954]
- rpsO (4412656_01713): 30S ribosomal protein S15 [K02956]
- rpsP (4412656_01617): ribosomal protein S16 [K02959]
- rpsQ (4412656_00923): 30S ribosomal protein S17 [K02961]
- rpsR (4412656_04684): 30S ribosomal protein S18 [K02963]
- rpsS (4412656_00918): 30S ribosomal protein S19 [K02965]
- rpsT (4412656_02835): ribosomal protein S20 [K02968]
- rplA (4412656_00856): 50S ribosomal protein L1 [K02863]
- rplB (4412656_00917): 50S ribosomal protein L2 [K02886]
- rplC (4412656_00914): LSU ribosomal protein L3P [K02906]
- rplD (4412656_00915): LSU ribosomal protein L4P [K02926]
- rplE (4412656_00969): ribosomal protein L5 [K02931]
- rplF (4412656_00972): 50S ribosomal protein L6 [K02933]
- rplI (4412656_04683): 50S ribosomal protein L9 [K02939]
- rplJ (4412656_00873): 50S ribosomal protein L10 [K02864]
- rplK (4412656_00855): 50S ribosomal protein L11 [K02867]
- rplL (4412656_00874): LSU ribosomal protein L12P [K02935]
- rplM (4412656_01016): 50S ribosomal protein L13 [K02871]
- rplN (4412656_00967): 50S ribosomal protein L14 [K02874]
- rplO (4412656_00976): 50S ribosomal protein L15 [K02876]
- rplP (4412656_00921): 50S ribosomal protein L16 [K02878]
- rplQ (4412656_01002): 50S ribosomal protein L17, RplQ [K02879]
- rplR (4412656_00973): 50S ribosomal protein L18 [K02881]
- rplS (4412656_01622): 50S ribosomal protein L19 [K02884]
- rplT (4412656_02091): 50S ribosomal protein L20 [K02887]
- rplU (4412656_02858): 50S ribosomal protein L21 [K02888]
- rplV (4412656_00919): 50S ribosomal protein L22 [K02890]
- rplW (4412656_00916): 50S ribosomal protein L23 [K02892]
- rplX (4412656_00968): 50S ribosomal protein L24 [K02895]
- rplY (4412656_03641): 50S ribosomal protein L25 [K02897]
- rpmA (4412656_02857): 50S ribosomal protein L27 [K02899]
- rpmB (4412656_01572): 50S ribosomal protein L28 [K02902]
- rpmC (4412656_00922): 50S ribosomal protein L29 [K02904]
- rpmD (4412656_00975): 50S ribosomal protein L30 [K02907]
- rpmE (4412656_03180): 50S ribosomal protein L31 [K02909]
- rpmF (4412656_03688): 50S ribosomal protein L32 [K02911]
- rpmG (4412656_00848): 50S ribosomal protein L33 [K02913]
- rpmH (4412656_04727): LSU ribosomal protein L34P [K02914]
- rpmI (4412656_02090): 50S ribosomal protein L35 [K02916]

This pathway is Ribosome - Mycolicibacterium thermoresistibile.
KEGG pathway mthn03010
Class: Genetic Information Processing > Translation
